# External stimuli response > pathogen > defense mechanisms > systemic acquired resistance (SAR) > pipecolic acid metabolism > pipecolate N-hydroxylase (FMO1)

Organism: Trochodendron aralioides
Source: MapMan bin assignment (PLAZA 5.0)

Genes assigned to this bin (3):
- TAR383G0235
- TAR624G1320
- TAR626G0156

Identifier: 26.9.3.1.5.3
Parent bin: External stimuli response > pathogen > defense mechanisms > systemic acquired resistance (SAR) > pipecolic acid metabolism
